Molybdopterin biosynthesis in Methylobacterium terricola

Class: Cofactor biosynthesis. Proteins placed by automatic annotation (unreviewed entries).

Member: molybdopterin synthase (EC 2.8.1.12). Genes: FF100_25825 (A0A5C4LB65)
  2 [molybdopterin-synthase sulfur-carrier protein]-C-terminal-Gly-aminoethanethioate + cyclic pyranopterin phosphate + H2O = molybdopterin + 2 [molybdopterin-synthase sulfur-carrier protein]-C-terminal Gly-Gly + 2 H(+) [RHEA:26333]
Member: molybdopterin molybdotransferase (EC 2.10.1.1). Genes: FF100_25255 (A0A5C4LAP2), FF100_17215 (A0A5C4LE68), FF100_17200 (A0A5C4LER1), FF100_17205 (A0A5C4LFR8)
  adenylyl-molybdopterin + molybdate = Mo-molybdopterin + AMP + H(+) [RHEA:35047]
Member: GTP 3',8-cyclase (EC 4.1.99.22). Genes: moaA (FF100_08400, A0A5C4LIY8)
  GTP + AH2 + S-adenosyl-L-methionine = (8S)-3',8-cyclo-7,8-dihydroguanosine 5'-triphosphate + 5'-deoxyadenosine + L-methionine + A + H(+) [RHEA:49576]
Member: cyclic pyranopterin monophosphate synthase (EC 4.6.1.17). Genes: moaC (FF100_25260, A0A5C4LBU5)
  (8S)-3',8-cyclo-7,8-dihydroguanosine 5'-triphosphate = cyclic pyranopterin phosphate + diphosphate [RHEA:49580]
Other members. Genes: moaB (FF100_24860, A0A5C4LBS4), FF100_03050 (A0A5C4LT88)
